alpha-Linolenic acid metabolism - Streptomyces anulatus
KEGG pathway sanl00592
Organism: Streptomyces anulatus (Prokaryotes > Bacteria > Actinomycetota > Streptomyces)
Projected from a reference pathway through KEGG orthologs, so not all of it need apply to this organism.
Only part of this genome's gene assignments is listed here.
Class: Metabolism > Lipid metabolism

Reactions:
  OPC8-CoA => trans-2-Enoyl-OPC8-CoA. OPC8-CoA + FAD <=> trans-2-Enoyl-OPC8-CoA + FADH2 (R07888, EC 1.3.3.6). Catalysed by acyl-CoA oxidase: KZO11_01635, KZO11_33840.
  3-Oxo-OPC8-CoA => OPC6-CoA. OPC6-CoA + Acetyl-CoA <=> CoA + 3-Oxo-OPC8-CoA (R07891, EC 2.3.1.16). Catalysed by acetyl-CoA acyltransferase: KZO11_07605, KZO11_09105, KZO11_09295, KZO11_29930.
  OPC6-CoA => trans-2-Enoyl-OPC6-CoA. OPC6-CoA + FAD <=> trans-2-Enoyl-OPC6-CoA + FADH2 (R07892, EC 1.3.3.6). Catalysed by acyl-CoA oxidase: KZO11_01635, KZO11_33840.
  3-Oxo-OPC6-CoA => OPC4-CoA. OPC4-CoA + Acetyl-CoA <=> CoA + 3-Oxo-OPC6-CoA (R07895, EC 2.3.1.16). Catalysed by acetyl-CoA acyltransferase: KZO11_07605, KZO11_09105, KZO11_09295, KZO11_29930.
  OPC4-CoA => trans-2-Enoyl-OPC4-CoA. OPC4-CoA + FAD <=> trans-2-Enoyl-OPC4-CoA + FADH2 (R07896, EC 1.3.3.6). Catalysed by acyl-CoA oxidase: KZO11_01635, KZO11_33840.
  3-Oxo-OPC4-CoA => (+)-7-Isojasmonic acid CoA. (+)-7-Isojasmonic acid CoA + Acetyl-CoA <=> CoA + 3-Oxo-OPC4-CoA (R07899, EC 2.3.1.16). Catalysed by acetyl-CoA acyltransferase: KZO11_07605, KZO11_09105, KZO11_09295, KZO11_29930.
